Organism: Mus musculus (translated from human by orthology)
Evidence: text mining, prediction, high-throughput screens or automatic expansion of pathway diagrams; not curated as such by hand

Text-mined or predicted regulation:
1. Transcription factors without a cited paper, each regulates transcription of [this gene product]: Egr1, Esr1, Fos, Foxa1, Gata3 [PAZAR, DoRothEA confidence D]; Gata2 [ENCODE-proximal, PAZAR, DoRothEA confidence D]

Target: 4930578I06Rik
Identifier: Q80ZQ3
Protein name: Uncharacterized protein C8orf74 homolog